Organism: Homo sapiens

Components:
- CPSF4 (Cleavage and polyadenylation specificity factor subunit 4, UniProt O95639)
- MAPKAPK2 (MAP kinase-activated protein kinase 2, UniProt P49137)
- SFSWAP (Splicing factor, suppressor of white-apricot homolog, UniProt Q12872)
- PRPF38B (Pre-mRNA-splicing factor 38B, UniProt Q5VTL8)
- JMJD6 (Bifunctional arginine demethylase and lysyl-hydroxylase JMJD6, UniProt Q6NYC1)
- RSRC2 (Arginine/serine-rich coiled-coil protein 2, UniProt Q7L4I2)
- PRPF38A (Pre-mRNA-splicing factor 38A, UniProt Q8NAV1)
- WDR33 (pre-mRNA 3' end processing protein WDR33, UniProt Q9C0J8)
- PHRF1 (PHD and RING finger domain-containing protein 1, UniProt Q9P1Y6)
- CPSF2 (Cleavage and polyadenylation specificity factor subunit 2, UniProt Q9P2I0)
- PUF60 (Poly(U)-binding-splicing factor PUF60, UniProt Q9UHX1)
- DDX41 (Probable ATP-dependent RNA helicase DDX41, UniProt Q9UJV9)

hu.MAP: huMAP3_15022.1
Evidence: machine learning method evidence used in automatic assertion (ECO:0008004)

Complex: Predicted complex CPSF2-CPSF4-DDX41-JMJD6 and others
Complex Portal accession: CPX-15451